Organism: Acromyrmex charruanus. Proteins placed by automatic annotation (unreviewed entries).

Member: protein xylosyltransferase (EC 2.4.2.26). Genes: Oxt (G6Z76_0013102, A0A836FL67)
  L-seryl-[protein] + UDP-alpha-D-xylose = 3-O-(beta-D-xylosyl)-L-seryl-[protein] + UDP + H(+) [RHEA:50192]

Pathway: chondroitin sulfate biosynthesis (glycan metabolism) in Acromyrmex charruanus.
